Organism: Microlunatus antarcticus. Proteins placed by automatic annotation (unreviewed entries).

Sub-pathway: L-cysteine from L-homocysteine and L-serine
Step 1 of 2: cystathionine beta-synthase (EC 4.2.1.22). Genes: FHX39_003523 (A0A7W5P8F0)
  L-homocysteine + L-serine = L,L-cystathionine + H2O [RHEA:10112]

Pathway: L-cysteine biosynthesis (amino-acid biosynthesis) in Microlunatus antarcticus.
